Pathway: Cysteine and methionine metabolism - Chlorobium phaeovibrioides
KEGG pathway pvi00270
Organism: Chlorobium phaeovibrioides (Prokaryotes > Bacteria > Chlorobiota > Chlorobium)
Projected from a reference pathway through KEGG orthologs, so not all of it need apply to this organism.
Class: Metabolism > Amino acid metabolism

Methionine degradation (module M00035, complete in this genome)
(1) L-Methionine => S-Adenosyl-L-methionine. Orthophosphate + Diphosphate + S-Adenosyl-L-methionine <=> ATP + L-Methionine + H2O (R00177, EC 2.5.1.6). Catalysed by S-adenosylmethionine synthetase: Cvib_1121.
(2) S-Adenosyl-L-methionine => S-Adenosyl-L-homocysteine. S-Adenosyl-L-methionine + DNA cytosine <=> S-Adenosyl-L-homocysteine + 5-Methylcytosine in DNA (R04858, EC 2.1.1.37). Catalysed by DNA (cytosine-5)-methyltransferase 1: Cvib_0062, Cvib_0077.
(3) S-Adenosyl-L-homocysteine => L-Homocysteine. S-Adenosyl-L-homocysteine + H2O <=> Adenosine + L-Homocysteine (R00192, EC 3.13.2.1). Catalysed by adenosylhomocysteinase: Cvib_1122.
(4) L-Serine + L-Homocysteine => L-Cystathionine. L-Serine + L-Homocysteine <=> L-Cystathionine + H2O (R01290, EC 4.2.1.22). Catalysed by cystathionine beta-synthase: Cvib_0346.

Cysteine biosynthesis, serine => cysteine (module M00021, complete in this genome)
(1) L-Serine <=> O-Acetyl-L-serine. L-Serine + Acetyl-CoA <=> O-Acetyl-L-serine + CoA (R00586, EC 2.3.1.30). Catalysed by serine O-acetyltransferase: Cvib_1254.
(2) O-Acetyl-L-serine + Hydrogen sulfide => L-Cysteine. O-Acetyl-L-serine + Hydrogen sulfide <=> L-Cysteine + Acetate (R00897, EC 2.5.1.47). Catalysed by cysteine synthase: Cvib_0300.

Methionine biosynthesis, aspartate => homoserine => methionine (module M00017, partly present)
(1) L-Aspartate => 4-Phospho-L-aspartate. ATP + L-Aspartate <=> ADP + 4-Phospho-L-aspartate (R00480, EC 2.7.2.4). Catalysed by aspartate kinase: Cvib_1702; bifunctional aspartokinase / homoserine dehydrogenase 1: Cvib_1626.
(2) 4-Phospho-L-aspartate => L-Aspartate 4-semialdehyde. L-Aspartate 4-semialdehyde + Orthophosphate + NADP+ <=> 4-Phospho-L-aspartate + NADPH + H+ (R02291, EC 1.2.1.11). Catalysed by aspartate-semialdehyde dehydrogenase: Cvib_0342.
(3) L-Aspartate 4-semialdehyde <=> L-Homoserine. L-Homoserine + NAD+ <=> L-Aspartate 4-semialdehyde + NADH + H+ (R01773, EC 1.1.1.3). Catalysed by bifunctional aspartokinase / homoserine dehydrogenase 1: Cvib_1626. Alternatively: L-Homoserine + NADP+ <=> L-Aspartate 4-semialdehyde + NADPH + H+ (R01775, EC 1.1.1.3). Catalysed by bifunctional aspartokinase / homoserine dehydrogenase 1: Cvib_1626.
(4) L-Homoserine <=> O-Succinyl-L-homoserine. Succinyl-CoA + L-Homoserine <=> CoA + O-Succinyl-L-homoserine (R01777, EC 2.3.1.46). Catalysed by homoserine O-acetyltransferase/O-succinyltransferase: Cvib_1183.
(5) O-Succinyl-L-homoserine => L-Cystathionine. Reaction R03260. No gene is listed for this step.
(6) From the product of step 3: L-Homoserine => O-Phospho-L-homoserine. ATP + L-Homoserine <=> ADP + O-Phospho-L-homoserine (R01771, EC 2.7.1.39). Catalysed by homoserine kinase: Cvib_1629.
(7) O-Phospho-L-homoserine => L-Cystathionine. Reaction R13363. No gene is listed for this step.
(8) L-Cystathionine => L-Homocysteine. Reaction R01286. No gene is listed for this step.
(9) L-Homocysteine => L-Methionine. 5-Methyltetrahydrofolate + L-Homocysteine <=> Tetrahydrofolate + L-Methionine (R00946, EC 2.1.1.13). Catalysed by 5-methyltetrahydrofolate--homocysteine methyltransferase: Cvib_0382.

Further reactions
5'-Methylthioadenosine => S-Methyl-5-thio-D-ribose 1-phosphate. 5'-Methylthioadenosine + Orthophosphate <=> Adenine + S-Methyl-5-thio-D-ribose 1-phosphate (R01402, EC 2.4.2.28). Catalysed by purine-nucleoside/S-methyl-5'-thioadenosine phosphorylase / adenosine deaminase: Cvib_1746.
S-Methyl-5-thio-D-ribose 1-phosphate <=> S-Methyl-5-thio-D-ribulose 1-phosphate (R04420, EC 5.3.1.23). Catalysed by methylthioribose-1-phosphate isomerase: Cvib_0532.
Methanethiol => L-Methionine. O-Acetyl-L-homoserine + Methanethiol <=> L-Methionine + Acetate (R00651, EC 2.5.1.49). Catalysed by O-acetylhomoserine (thiol)-lyase: Cvib_1184.
L-Homoserine => O-Acetyl-L-homoserine. Acetyl-CoA + L-Homoserine <=> CoA + O-Acetyl-L-homoserine (R01776, EC 2.3.1.31). Catalysed by homoserine O-acetyltransferase/O-succinyltransferase: Cvib_1183.
O-Acetyl-L-homoserine => L-Homocysteine. O-Acetyl-L-homoserine + Hydrogen sulfide <=> L-Homocysteine + Acetate (R01287, EC 2.5.1.49). Catalysed by O-acetylhomoserine (thiol)-lyase: Cvib_1184.
O-Acetyl-L-homoserine => L-Homocysteine. O-Acetyl-L-homoserine + Thiosulfate + Thioredoxin + H+ <=> L-Homocysteine + Sulfite + Thioredoxin disulfide + Acetate (R02026). Catalysed by O-acetylhomoserine (thiol)-lyase: Cvib_1184.
2-Oxobutanoate <=> (S)-2-Aminobutanoate. (S)-2-Aminobutanoate + 2-Oxoglutarate <=> 2-Oxobutanoate + L-Glutamate (R10991, EC 2.6.1.42). Catalysed by branched-chain amino acid aminotransferase: Cvib_1391.
3-Sulfino-L-alanine => 3-Sulfinylpyruvate. 3-Sulfino-L-alanine + 2-Oxoglutarate <=> 3-Sulfinylpyruvate + L-Glutamate (R02619, EC 2.6.1.1). Catalysed by aspartate aminotransferase: Cvib_0768.
L-Cysteine <=> Mercaptopyruvate. L-Cysteine + 2-Oxoglutarate <=> Mercaptopyruvate + Glutamate (R00896, EC 2.6.1.1). Catalysed by aspartate aminotransferase: Cvib_0768.
L-Cysteate <=> 3-Sulfopyruvate. L-Cysteate + 2-Oxoglutarate <=> 3-Sulfopyruvate + L-Glutamate (R02433, EC 2.6.1.1). Catalysed by aspartate aminotransferase: Cvib_0768.
O-Phospho-L-serine => L-Cysteine. O-Phospho-L-serine + Hydrogen sulfide <=> L-Cysteine + Orthophosphate (R07274, EC 2.5.1.47). Catalysed by cysteine synthase: Cvib_0300.
(2R)-3-Sulfolactate <=> 3-Sulfopyruvate. (2R)-3-Sulfolactate + NAD+ <=> 3-Sulfopyruvate + NADH + H+ (R07136, EC 1.1.1.37). Catalysed by malate dehydrogenase: Cvib_1331.

Modules complete in this genome
Cysteine biosynthesis, serine => cysteine (M00021)
Methionine degradation (M00035)
